(S)-allantoin degradation in Desulfosporosinus hippei DSM 8344

Class: Nitrogen metabolism. Proteins placed by automatic annotation (unreviewed entries).

Sub-pathway: allantoate from (S)-allantoin
Step 1 of 1: allantoinase (EC 3.5.2.5). Genes: allB (SAMN05443529_10876, A0A1G7YJJ3)
  (S)-allantoin + H2O = allantoate + H(+) [RHEA:17029]
